Organism: Suricata suricatta. Proteins placed by automatic annotation (unreviewed entries).

Sub-pathway: (S)-dihydroorotate from bicarbonate
Step 2 of 3: aspartate carbamoyltransferase (EC 2.1.3.2); carbamoyl-phosphate synthase (glutamine-hydrolyzing) (EC 6.3.5.5); dihydroorotase (EC 3.5.2.3); carbamoyl-phosphate synthase (ammonia) (EC 6.3.4.16); glutaminase (EC 3.5.1.2). Genes: CAD (A0A673U2M0)
  carbamoyl phosphate + L-aspartate = N-carbamoyl-L-aspartate + phosphate + H(+) [RHEA:20013]
  hydrogencarbonate + L-glutamine + 2 ATP + H2O = carbamoyl phosphate + L-glutamate + 2 ADP + phosphate + 2 H(+) [RHEA:18633]
  (S)-dihydroorotate + H2O = N-carbamoyl-L-aspartate + H(+) [RHEA:24296]
  hydrogencarbonate + NH4(+) + 2 ATP = carbamoyl phosphate + 2 ADP + phosphate + 2 H(+) [RHEA:18029]
  L-glutamine + H2O = L-glutamate + NH4(+) [RHEA:15889]

Sub-pathway: orotate from (S)-dihydroorotate (quinone route)
Step 1 of 1: dihydroorotate dehydrogenase (quinone) (EC 1.3.5.2). Genes: DHODH (A0A673VFM4)
  (S)-dihydroorotate + a quinone = orotate + a quinol [RHEA:30187]

Sub-pathway: UMP from orotate
Step 2 of 2: orotidine-5'-phosphate decarboxylase (EC 4.1.1.23); orotate phosphoribosyltransferase (EC 2.4.2.10). Genes: UMPS (A0A673SLR8)
  orotidine 5'-phosphate + H(+) = UMP + CO2 [RHEA:11596]
  orotidine 5'-phosphate + diphosphate = orotate + 5-phospho-alpha-D-ribose 1-diphosphate [RHEA:10380]

Pathway: UMP biosynthesis via de novo pathway (pyrimidine metabolism) in Suricata suricatta.
